Lycopene biosynthesis in Dulcicalothrix desertica PCC 7102

Class: Carotenoid biosynthesis. Proteins placed by automatic annotation (unreviewed entries).

Member: 9,9'-di-cis-zeta-carotene desaturase (EC 1.3.5.6). Genes: crtQ (DSM106972_012510, A0A3S1AU32)
  9,9'-di-cis-zeta-carotene + 2 a quinone = 7,7',9,9'-tetra-cis-lycopene + 2 a quinol [RHEA:30955]
Other members. Genes: pds (DSM106972_082370, A0A433UW16)
